Organism: Canis familiaris

Inferred computationally, by protein orthology, from the curated human pathway; names of forms and residue numbers follow that pathway's proteins.

Steps in order:

(1) GPX4-2 reduces 17(R)-Hp-DHA to 17(R)-HDHA
2 GSH + 17(R)-Hp-DHA => GSSG + H2O + 17(R)-HDHA
Location: cytosol
Catalysed by: GPX4-2, phospholipid-hydroperoxide glutathione peroxidase activity (EC 1.11.1.12)
Where:
  GSH = glutathionate(1-)
  17(R)-Hp-DHA = (4Z,7Z,10Z,13Z,15E,17R,19Z)-17-hydroperoxydocosahexaenoic acid
  GSSG = glutathione disulfide(2-)
  17(R)-HDHA = 17(R)-HDoHE(1-)
Evidence (PubMed): 8605014, 20436486, 24170573, 23201771
Follows, from another pathway: Ac-PTGS2 dimer oxidises DHA to 17(R)-Hp-DHA
Leads to: step 2, step 5

(2) ALOX5 oxidises 17(R)-HDHA to 4(S)-Hp-17(R)-HDHA
17(R)-HDHA + O2 => 4(S)-Hp-17(R)-HDHA
Location: cytosol
Catalysed by: ALOX5(1-674), oxidoreductase activity, acting on single donors with incorporation of molecular oxygen (EC 1.13)
Where:
  4(S)-Hp-17(R)-HDHA = 4(S)-hydroperoxy-17(R)-hydroxydocosahexaenoic acid
Evidence (PubMed): 12391014
Leads to: step 3

(3) ALOX5 dehydrogenates 4(S)-Hp-17(R)-HDHA to 4S(5)-epoxy-17(R)-HDHA
4(S)-Hp-17(R)-HDHA + NADP+ => 4S(5)-epoxy-17(R)-HDHA + NADPH
Location: cytosol
Catalysed by: ALOX5(1-674), oxidoreductase activity, acting on single donors with incorporation of molecular oxygen (EC 1.13)
Where:
  4S(5)-epoxy-17(R)-HDHA = 4S(5)-epoxy-17R-hydroxydocosahexaenoic acid
Evidence (PubMed): 6322165, 12391014
Leads to: step 4

(4) LTA4H:Zn2+ hydrolyses 4S(5)-epoxy-17(R)-HDHA to AT-RvD3 or AT-RvD4
H2O + 4S(5)-epoxy-17(R)-HDHA => AT-RvD3, AT-RvD4
Location: cytosol
Catalysed by: LTA4H:Zn2+, epoxide hydrolase activity (EC 3.3.2.10)
Where:
  AT-RvD3, AT-RvD4 = any of AT-RvD3, AT-RvD4
  AT-RvD3 = aspirin-triggered resolvin D3
  AT-RvD4 = aspirin-triggered resolvin D4
  LTA4H:Zn2+ = complex of Zn2+, LTA4H
Evidence (PubMed): 18437155, 2995393, 26743932, 23438748, 28980694, 12391014

(5) ALOX5 oxidises 17(R)-HDHA to 7(S)-Hp-17(R)-HDHA
17(R)-HDHA + O2 => 7(S)-Hp-17(R)-HDHA
Location: cytosol
Catalysed by: ALOX5(1-674), oxidoreductase activity, acting on single donors with incorporation of molecular oxygen (EC 1.13)
Where:
  7(S)-Hp-17(R)-HDHA = 7(S)-hydroperoxy-17(R)-hydroxydocosahexaenoic acid
Evidence (PubMed): 12391014
Leads to: step 6

(6) ALOX5 dehydrogenates 7(S)-Hp-17R-HDHA to 7S(8)-epoxy-17R-HDHA
NADP+ + 7(S)-Hp-17(R)-HDHA => 7S(8)-epoxy-17(R)-HDHA + NADPH
Location: cytosol
Catalysed by: ALOX5(1-674), oxidoreductase activity, acting on single donors with incorporation of molecular oxygen (EC 1.13)
Where:
  7S(8)-epoxy-17(R)-HDHA = 7S,8S-epoxy-17R-hydroxydocosahexaenoic acid
Evidence (PubMed): 6322165, 12391014
Leads to: step 7

(7) LTA4H:Zn2+ hydrolyses 7S(8)-epoxy-17(R)-HDHA to AT-RvD1 or AT-RvD2
H2O + 7S(8)-epoxy-17(R)-HDHA => AT-RvD1, AT-RvD2
Location: cytosol
Catalysed by: LTA4H:Zn2+, epoxide hydrolase activity (EC 3.3.2.10)
Where:
  AT-RvD1, AT-RvD2 = any of AT-RvD1, AT-RvD2
  AT-RvD1 = aspirin-triggered resolvin D1
  AT-RvD2 = aspirin-triggered resolvin D2
Evidence (PubMed): 18437155, 2995393, 17244615, 19865173, 12391014

Members (3): ALOX5, GPX4, LTA4H

These steps make up the pathway: Biosynthesis of aspirin-triggered D-series resolvins
Reactome R-CFA-9020265; GO: long-chain fatty acid biosynthetic process (GO:0042759)

Parent pathway: Biosynthesis of DHA-derived SPMs

Evidence (PubMed): 20708099, 25359497